Melanoma - Vicugna pacos (alpaca)
KEGG pathway vpc05218
Organism: Vicugna pacos (alpaca) (Eukaryotes > Animals > Mammals > Artiodactyla)
Genes are placed on KEGG's reference pathway by orthology. The organism may not use every step.
Class: Human Diseases > Cancer: specific types

Melanoma is a form of skin cancer that has a poor prognosis and which is on the rise in Western populations. Melanoma arises from the malignant transformation of pigment-producing cells, melanocytes. The only known environmental risk factor is exposure to ultraviolet (UV) light and in people with fair skin the risk is greatly increased. Melanoma pathogenesis is also driven by genetic factors. Oncogenic NRAS mutations activate both effector pathways Raf-MEK-ERK and PI3K-Akt. The Raf-MEK-ERK pathway may also be activated via mutations in the BRAF gene. The PI3K-Akt pathway may be activated through loss or mutation of the inhibitory tumor suppressor gene PTEN. These mutations arise early during melanoma pathogenesis and are preserved throughout tumor progression. Melanoma development has been shown to be strongly associated with inactivation of the p16INK4a/cyclin dependent kinases 4 and 6/retinoblastoma protein (p16INK4a/CDK4,6/pRb) and p14ARF/human double minute 2/p53 (p14ARF/HMD2/p53) tumor suppressor pathways. MITF and TP53 are implicated in further melanoma progression.

Interactions and regulation (reference wiring, genes placed by orthology)
* BRAF activates MAP2K1/MAP2K2 by phosphorylation.
* MAP2K1/MAP2K2 activates MAPK1/MAPK3 by phosphorylation.
* MAPK1/MAPK3 induces expression of CCND1 and CDK4.
* EGF group (EGF, FGF1, FGF2, FGF17, FGF5, FGF7, FGF8, FGF20, FGF18, FGF10, FGF9, FGF3, FGF6, FGF4, FGF19, FGF21, FGF23, PDGFA, PDGFB, PDGFD, PDGFC, IGF1, HGF) activates EGFR group (EGFR, FGFR1, PDGFRA, IGF1R, PDGFRB, MET).
* EGFR group activates HRAS/KRAS/NRAS.
* HRAS/KRAS/NRAS activates BRAF/RAF1/ARAF and PIK3CD group (PIK3CD, PIK3CB, PIK3CA, PIK3R1, PIK3R3, PIK3R2).
* PIK3CD group activates AKT1/AKT3/AKT2 via Phosphatidylinositol-3,4,5-trisphosphate.
* AKT1/AKT3/AKT2 inhibits BAD.
* BRAF/RAF1/ARAF activates MAP2K1/MAP2K2 by phosphorylation.
* PTEN has lost its interaction with Phosphatidylinositol-3,4,5-trisphosphate.
* MDM2 inhibits TP53.
* TP53 induces expression of CDKN1A.
* CDKN1A inhibits the complex of CDK4/CDK6 + CCND1.
* The complex of CDK4/CDK6 + CCND1 phosphorylates RB1.
* NRAS activates BRAF/RAF1/ARAF and PIK3CD group.
* TP53 has lost its interaction with CDKN1A, GADD45A/GADD45B/GADD45G, BAX, BAK1, DDB2 and POLK.
* E2F1/E2F2/E2F3 dissociates from RB1.

Genes
* PIK3CD (102524821): phosphatidylinositol 4,5-bisphosphate 3-kinase catalytic subunit delta isoform [K00922; EC 2.7.1.153]
* PIK3CB (102540289): phosphatidylinositol 4,5-bisphosphate 3-kinase catalytic subunit beta isoform [K00922; EC 2.7.1.153]
* PIK3CA (102543068): phosphatidylinositol 4,5-bisphosphate 3-kinase catalytic subunit alpha isoform [K00922; EC 2.7.1.153]
* PTEN (102530539): phosphatidylinositol 3,4,5-trisphosphate 3-phosphatase and dual-specificity protein phosphatase PTEN [K01110; EC 3.1.3.16, 3.1.3.48, 3.1.3.67]
* CDK4 (102532580): cyclin-dependent kinase 4 isoform X1 [K02089; EC 2.7.11.22]
* CDK6 (102538603): cyclin-dependent kinase 6 [K02091; EC 2.7.11.22]
* BAD (102538813): bcl2-associated agonist of cell death isoform X2 [K02158]
* BAX (102543566): apoptosis regulator BAX isoform X1 [K02159]
* PIK3R1 (102532395): phosphatidylinositol 3-kinase regulatory subunit alpha isoform X1 [K02649]
* PIK3R3 (102536225): phosphoinositide-3-kinase regulatory subunit alpha/beta/delta [K02649]
* PIK3R2 (102536302): phosphatidylinositol 3-kinase regulatory subunit beta [K02649]
* HRAS (102525363): GTPase HRas isoform X1 [K02833]
* POLK (102543754): DNA polymerase kappa isoform X1 [K03511; EC 2.7.7.7]
* EGF (102537002): pro-epidermal growth factor isoform X1 [K04357]
* FGF17 (102526357): fibroblast growth factor 17 isoform X1 [K04358]
* FGF5 (102526479): LOW QUALITY PROTEIN: fibroblast growth factor 5 [K04358]
* FGF7 (102526553): fibroblast growth factor 7 isoform X1 [K04358]
* FGF8 (102529965): fibroblast growth factor 8 [K04358]
* FGF20 (102532219): fibroblast growth factor 20 [K04358]
* FGF18 (102537184): fibroblast growth factor 18 [K04358]
* FGF10 (102540242): fibroblast growth factor 10 [K04358]
* FGF9 (102540933): fibroblast growth factor 9 [K04358]
* FGF3 (102541492): fibroblast growth factor 3 [K04358]
* FGF6 (102544431): fibroblast growth factor 6 [K04358]
* FGF4 (116285447): LOW QUALITY PROTEIN: fibroblast growth factor 4 [K04358]
* PDGFA (102532201): platelet-derived growth factor subunit A isoform X1 [K04359]
* EGFR (102538051): LOW QUALITY PROTEIN: epidermal growth factor receptor [K04361; EC 2.7.10.1]
* FGFR1 (102531272): fibroblast growth factor receptor 1 isoform X3 [K04362; EC 2.7.10.1]
* PDGFRA (102528303): platelet-derived growth factor receptor alpha [K04363; EC 2.7.10.1]
* BRAF (102528789): serine/threonine-protein kinase B-raf isoform X1 [K04365; EC 2.7.11.1]
* RAF1 (102543308): RAF proto-oncogene serine/threonine-protein kinase isoform X1 [K04366; EC 2.7.11.1]
* MAP2K1 (102530118): dual specificity mitogen-activated protein kinase kinase 1 [K04368; EC 2.7.12.2]
* MAP2K2 (102534668): dual specificity mitogen-activated protein kinase kinase 2 [K04369; EC 2.7.12.2]
* MAPK1 (102528720): mitogen-activated protein kinase 1 [K04371; EC 2.7.11.24]
* MAPK3 (102536713): mitogen-activated protein kinase 3 [K04371; EC 2.7.11.24]
* GADD45A (102529235): growth arrest and DNA damage-inducible protein GADD45 alpha isoform X1 [K04402]
* GADD45B (102540823): growth arrest and DNA damage-inducible protein GADD45 beta [K04402]
* GADD45G (102544589): growth arrest and DNA damage-inducible protein GADD45 gamma-like [K04402]
* TP53 (102530959): cellular tumor antigen p53 [K04451]
* AKT1 (102526860): RAC-alpha serine/threonine-protein kinase isoform X1 [K04456; EC 2.7.11.1]
* AKT3 (102542031): RAC-gamma serine/threonine-protein kinase isoform X1 [K04456; EC 2.7.11.1]
* AKT2 (102546009): RAC-beta serine/threonine-protein kinase isoform X1 [K04456; EC 2.7.11.1]
* CCND1 (102529872): G1/S-specific cyclin-D1 [K04503]
* IGF1R (102535933): insulin-like growth factor 1 receptor [K05087; EC 2.7.10.1]
* PDGFRB (102545129): platelet-derived growth factor receptor beta [K05089; EC 2.7.10.1]
* MET (102538354): hepatocyte growth factor receptor isoform X3 [K05099; EC 2.7.10.1]
* PDGFD (102539007): platelet-derived growth factor D isoform X1 [K05450]
* PDGFC (102541506): platelet-derived growth factor C isoform X1 [K05450]
* IGF1 (102527219): insulin-like growth factor I isoform X1 [K05459]
* HGF (102532383): hepatocyte growth factor [K05460]
* CDH1 (102539658): cadherin 1, type 1, E-cadherin [K05689]
* RB1 (102545797): LOW QUALITY PROTEIN: retinoblastoma-associated protein [K06618]
* E2F3 (102539538): transcription factor E2F3 isoform X1 [K06620]
* CDKN1A (102538980): cyclin-dependent kinase inhibitor 1 isoform X2 [K06625]
* MDM2 (102536736): E3 ubiquitin-protein ligase Mdm2 isoform X1 [K06643; EC 2.3.2.27]
* KRAS (102529990): GTPase KRas isoform X2 [K07827]
* NRAS (102534785): GTPase NRas [K07828]
* ARAF (102529339): serine/threonine-protein kinase A-Raf isoform X1 [K08845; EC 2.7.11.1]
* E2F2 (102525226): transcription factor E2F2 [K09389]
* MITF (102533772): microphthalmia-associated transcription factor [K09455]
* DDB2 (102532209): DNA damage-binding protein 2 isoform X7 [K10140]
* BAK1 (102528494): bcl-2 homologous antagonist/killer isoform X1 [K14021]
* PDGFB (102530206): platelet-derived growth factor subunit B [K17386]
* E2F1 (102527293): transcription factor E2F1 [K17454]
* FGF1 (102536166): fibroblast growth factor 1 isoform X1 [K18496]
* FGF2 (102536146): fibroblast growth factor 2 [K18497]
* FGF23 (102542330): fibroblast growth factor 23 [K22428]
* FGF21 (102545650): fibroblast growth factor 21 [K22429]
* FGF19 (102540992): fibroblast growth factor 19 [K22603]
